Isopentenyl diphosphate biosynthesis via DXP pathway in Neoroseomonas marina

Class: Isoprenoid biosynthesis. Proteins placed by automatic annotation (unreviewed entries).

Sub-pathway: isopentenyl diphosphate from 1-deoxy-D-xylulose 5-phosphate
Step 1 of 6: 1-deoxy-D-xylulose-5-phosphate reductoisomerase (EC 1.1.1.267). Genes: dxr (GWK16_01445, A0A848E9B0)
  2-C-methyl-D-erythritol 4-phosphate + NADP(+) = 1-deoxy-D-xylulose 5-phosphate + NADPH + H(+) [RHEA:13717]
Step 3 of 6: 4-(cytidine 5'-diphospho)-2-C-methyl-D-erythritol kinase (EC 2.7.1.148). Genes: ispE (GWK16_23880, A0A848ELT8)
  4-CDP-2-C-methyl-D-erythritol + ATP = 4-CDP-2-C-methyl-D-erythritol 2-phosphate + ADP + H(+) [RHEA:18437]
Step 4 of 6: 2-C-methyl-D-erythritol 2,4-cyclodiphosphate synthase (EC 4.6.1.12); 2-C-methyl-D-erythritol 4-phosphate cytidylyltransferase (EC 2.7.7.60). Genes: ispDF (GWK16_14765, A0A848EGL1)
  4-CDP-2-C-methyl-D-erythritol 2-phosphate = 2-C-methyl-D-erythritol 2,4-cyclic diphosphate + CMP [RHEA:23864]
  2-C-methyl-D-erythritol 4-phosphate + CTP + H(+) = 4-CDP-2-C-methyl-D-erythritol + diphosphate [RHEA:13429]
Step 5 of 6: (E)-4-hydroxy-3-methylbut-2-enyl-diphosphate synthase (flavodoxin) (EC 1.17.7.3). Genes: ispG (GWK16_23470, A0A848ELJ4)
  (2E)-4-hydroxy-3-methylbut-2-enyl diphosphate + oxidized [flavodoxin] + H2O + 2 H(+) = 2-C-methyl-D-erythritol 2,4-cyclic diphosphate + reduced [flavodoxin] [RHEA:43604]
Step 6 of 6: 4-hydroxy-3-methylbut-2-enyl diphosphate reductase (EC 1.17.7.4). Genes: ispH (GWK16_05335, A0A848E917), ispH (GWK16_17215, A0A848EET9), ispH (GWK16_15600, A0A848EF23)
  isopentenyl diphosphate + 2 oxidized [2Fe-2S]-[ferredoxin] + H2O = (2E)-4-hydroxy-3-methylbut-2-enyl diphosphate + 2 reduced [2Fe-2S]-[ferredoxin] + 2 H(+) [RHEA:24488]
  dimethylallyl diphosphate + 2 oxidized [2Fe-2S]-[ferredoxin] + H2O = (2E)-4-hydroxy-3-methylbut-2-enyl diphosphate + 2 reduced [2Fe-2S]-[ferredoxin] + 2 H(+) [RHEA:24825]
